Pathway: Starch and sucrose metabolism - Vibrio harveyi
KEGG pathway vhr00500
Organism: Vibrio harveyi (Prokaryotes > Bacteria > other Gammaproteobacteria > Vibrio)
Derived from the reference map by orthology, which does not show that the pathway is active here.
Class: Metabolism > Carbohydrate metabolism

## Glycogen biosynthesis, glucose-1P => glycogen/starch (module M00854, complete in this genome)
1) D-Glucose 1-phosphate => UDP-glucose. UTP + D-Glucose 1-phosphate <=> Diphosphate + UDP-glucose (R00289, EC 2.7.7.9). Catalysed by UTP--glucose-1-phosphate uridylyltransferase: galU (AL538_07570).
2) UDP-glucose => Amylose. Reaction R00292. No gene is listed for this step.
3) From the substrate of step 1: D-Glucose 1-phosphate => ADP-glucose. ATP + D-Glucose 1-phosphate <=> Diphosphate + ADP-glucose (R00948, EC 2.7.7.27). Catalysed by glucose-1-phosphate adenylyltransferase: glgC (AL538_24000), AL538_20705, glgC (AL538_14795).
4) ADP-glucose => Amylose. ADP-glucose + Amylose <=> ADP + Amylose (R02421, EC 2.4.1.21). Catalysed by starch synthase: AL538_14800.
5) Amylose <=> Starch (R02110, EC 2.4.1.18). Catalysed by 1,4-alpha-glucan branching enzyme: AL538_18325.

## Glycogen degradation, glycogen => glucose-6P (module M00855, complete in this genome)
1) Starch => D-Glucose 1-phosphate. Starch + Orthophosphate <=> Amylose + D-Glucose 1-phosphate (R02111, EC 2.4.1.1). Catalysed by glycogen phosphorylase: AL538_18335; 4-alpha-glucanotransferase: AL538_18330; pullulanase: AL538_18495.
2) D-Glucose 1-phosphate <=> D-Glucose 6-phosphate (R08639, EC 5.4.2.2). Catalysed by phosphoglucomutase: AL538_13715.

## Further reactions
  Starch => Maltodextrin. Starch + n H2O <=> (n+1) Maltodextrin (R11261, EC 3.2.1.68). Catalysed by isoamylase: glgX (AL538_20155).
  D-Glucose 6-phosphate <=> D-Fructose 6-phosphate (R00771, EC 5.3.1.9). Catalysed by glucose-6-phosphate isomerase: AL538_07695.
  alpha,alpha'-Trehalose 6-phosphate => D-Glucose + D-Glucose 6-phosphate. H2O + alpha,alpha'-Trehalose 6-phosphate <=> D-Glucose + D-Glucose 6-phosphate (R00837, EC 3.2.1.93). Catalysed by trehalose-6-phosphate hydrolase: treC (AL538_13015).
  alpha,alpha-Trehalose => alpha,alpha'-Trehalose 6-phosphate. alpha,alpha-Trehalose + Protein N(pi)-phospho-L-histidine <=> alpha,alpha'-Trehalose 6-phosphate + Protein histidine (R02780, EC 2.7.1.201). Catalysed by sugar PTS system EIIA component: AL538_13505; trehalose PTS system EIIBC or EIIBCA component: AL538_13010.
  Cellobiose => D-Glucose. Cellobiose + H2O <=> 2 D-Glucose (R00306, EC 3.2.1.21). Catalysed by beta-glucosidase: AL538_18820.
  Cellobiose => 6-Phospho-beta-D-glucosyl-(1,4)-D-glucose. Protein N(pi)-phospho-L-histidine + Cellobiose <=> Protein histidine + 6-Phospho-beta-D-glucosyl-(1,4)-D-glucose (R11172, EC 2.7.1.205). Catalysed by cellobiose PTS system EIIA component: AL538_07195; cellobiose PTS system EIIB component: AL538_07205; cellobiose PTS system EIIC component: AL538_07200.
  6-Phospho-beta-D-glucosyl-(1,4)-D-glucose => D-Glucose 6-phosphate + D-Glucose. 6-Phospho-beta-D-glucosyl-(1,4)-D-glucose + H2O <=> D-Glucose + D-Glucose 6-phosphate (R00839, EC 3.2.1.86). Catalysed by 6-phospho-beta-glucosidase: AL538_07190; 6-phospho-beta-glucosidase: AL538_20635.
  Cellodextrin => Cellobiose + D-Glucose. Cellodextrin + (n-2) H2O <=> (n-2) D-Glucose + Cellobiose (R02887, EC 3.2.1.21). Catalysed by beta-glucosidase: AL538_18820.
  Starch <=> Dextrin + Maltose (R02112, EC 3.2.1.1). Catalysed by alpha-amylase: AL538_26505, AL538_24695, AL538_18315, AL538_09720.
  Maltose => D-Glucose. Maltose + H2O <=> 2 D-Glucose (R00028, EC 3.2.1.20). Catalysed by alpha-glucosidase: AL538_04015.
  Maltose => Maltose 6'-phosphate. Protein N(pi)-phospho-L-histidine + Maltose <=> Protein histidine + Maltose 6'-phosphate (R04111, EC 2.7.1.208). Catalysed by sugar PTS system EIIA component: AL538_13505; maltose/glucose PTS system EIICB component: AL538_17670.
  Maltose => D-Glucose + Amylose. Amylose + n D-Glucose <=> n Maltose (R05196, EC 2.4.1.25). Catalysed by 4-alpha-glucanotransferase: AL538_18330.
  Dextrin => D-Glucose. Dextrin + H2O <=> D-Glucose + Dextrin (R01791, EC 3.2.1.10). Catalysed by oligo-1,6-glucosidase: AL538_19950.
  Maltodextrin => Maltose. Maltodextrin + H2O <=> Maltose (R11262, EC 3.2.1.1). Catalysed by alpha-amylase: AL538_26505, AL538_24695, AL538_18315, AL538_09720.
  Sucrose => D-Glucose + D-Fructose. Sucrose + H2O <=> D-Fructose + D-Glucose (R00801, EC 3.2.1.10, 3.2.1.20, 3.2.1.26). Catalysed by oligo-1,6-glucosidase: AL538_19950; alpha-glucosidase: AL538_04015; beta-fructofuranosidase: AL538_15335.
  D-Fructose => D-Fructose 6-phosphate. ATP + D-Fructose <=> ADP + D-Fructose 6-phosphate (R00760, EC 2.7.1.4). Catalysed by fructokinase: AL538_15330.
  Sucrose => Sucrose 6-phosphate. Sucrose + Protein N(pi)-phospho-L-histidine <=> Sucrose 6-phosphate + Protein histidine (R00811, EC 2.7.1.211). Catalysed by sucrose PTS system EIIBCA or EIIBC component: AL538_15325.
  Sucrose 6-phosphate => D-Fructose + D-Glucose 6-phosphate. Sucrose 6-phosphate + H2O <=> D-Fructose + D-Glucose 6-phosphate (R03921, EC 3.2.1.26). Catalysed by beta-fructofuranosidase: AL538_15335.
  Isomaltose => D-Glucose. Isomaltose + H2O <=> alpha-D-Glucose + D-Glucose (R01718, EC 3.2.1.10). Catalysed by oligo-1,6-glucosidase: AL538_19950.
  beta-D-Glucoside => D-Glucose. beta-D-Glucoside + H2O <=> D-Glucose + ROH (R03527, EC 3.2.1.21). Catalysed by beta-glucosidase: AL538_18820.

## Modules complete in this genome
  Glycogen degradation, glycogen => glucose-6P (M00855)
  Glycogen biosynthesis, glucose-1P => glycogen/starch (M00854)
